L-leucine biosynthesis in Palleronia salina

Class: Amino-acid biosynthesis. Proteins placed by automatic annotation (unreviewed entries).

Sub-pathway: L-leucine from 3-methyl-2-oxobutanoate
Step 1 of 4: 2-isopropylmalate synthase (EC 2.3.3.13). Genes: leuA (SAMN04488012_104282, A0A1M6GC53)
  3-methyl-2-oxobutanoate + acetyl-CoA + H2O = (2S)-2-isopropylmalate + CoA + H(+) [RHEA:21524]
Step 2 of 4: 3-isopropylmalate dehydratase (EC 4.2.1.33). Genes: leuC (SAMN04488012_102276, A0A1M6D685), leuD (SAMN04488012_102275, A0A1M6D6E6)
  (2R,3S)-3-isopropylmalate = (2S)-2-isopropylmalate [RHEA:32287]
Step 3 of 4: 3-isopropylmalate dehydrogenase (EC 1.1.1.85). Genes: leuB (SAMN04488012_102272, A0A1M6D5X2)
  (2R,3S)-3-isopropylmalate + NAD(+) = 4-methyl-2-oxopentanoate + CO2 + NADH [RHEA:32271]
Step 4 of 4: branched-chain-amino-acid transaminase (EC 2.6.1.42). Genes: ilvE (SAMN04488012_102423, A0A1M6DJR8)
  L-leucine + 2-oxoglutarate = 4-methyl-2-oxopentanoate + L-glutamate [RHEA:18321]
  L-valine + 2-oxoglutarate = 3-methyl-2-oxobutanoate + L-glutamate [RHEA:24813]
  L-isoleucine + 2-oxoglutarate = (S)-3-methyl-2-oxopentanoate + L-glutamate [RHEA:24801]
